Carbohydrate-active enzymes of one genome, by CAZy family (locus or protein name [GenBank protein]).
Glycoside Hydrolases (GH) in 56 proteins; GlycosylTransferases (GT) in 35 proteins; Carbohydrate Esterases (CE) in 4 proteins; Carbohydrate-Binding Modules (CBM) in 6 proteins

GH2
  Coch_1011 [ACU92566.1]
  Coch_0195 [ACU91758.1]
  Coch_1016 [ACU92571.1]
  Coch_1807 [ACU93352.1]
  Coch_0590 [ACU92148.1]
GH3
  Coch_1132 [ACU92686.1]
  Coch_0447 [ACU92010.1]
  Coch_1483 [ACU93029.1]
  Coch_1012 [ACU92567.1]
GH5
  Coch_1013 [ACU92568.1]
GH6
  Coch_0518 [ACU92078.1]
  Coch_2131 [ACU93675.1]
  Coch_2132 [ACU93676.1]
GH13
  Coch_1900 [ACU93445.1]
  Coch_0631 [ACU92189.1]
  Coch_0362 [ACU91925.1]
  Coch_0990 [ACU92545.1]
GH16
  Coch_0584 [ACU92142.1]
  Coch_1017 [ACU92572.1]
  Coch_0560 [ACU92118.1]
GH18
  Coch_1389 [ACU92935.1]
GH20
  Coch_1424 [ACU92970.1]
  Coch_0201 [ACU91764.1]
  Coch_0063 [ACU91628.1]
  Coch_1198 [ACU92748.1]
  Coch_1350 [ACU92896.1]
GH23
  Coch_1361 [ACU92907.1]
GH23+CBM50
  Coch_0305 [ACU91868.1]
GH25
  Coch_1801 [ACU93346.1]
GH29
  α-L-fucosidase (H06; Coch_2160) [ACU93704.1]
GH30
  Coch_0445 [ACU92008.1]
GH31
  Coch_1469 [ACU93015.1]
GH32
  Coch_0224 [ACU91787.1]
GH33
  Coch_0016 [ACU91582.1]
GH57
  Coch_0985 [ACU92540.1]
GH65
  Coch_0839 [ACU92395.1]
  Coch_1393 [ACU92939.1]
GH66
  Coch_0929 [ACU92484.1]
GH73
  Coch_0633 [ACU92191.1]
GH73+CBM50
  Coch_1782 [ACU93327.1]
GH92
  Coch_1114 [ACU92669.1]
  Coch_0846 [ACU92402.1]
  Coch_0217 [ACU91780.1]
  Coch_0298 [ACU91861.1]
GH95
  Coch_0071 [ACU91636.1]
GH97
  Coch_0626 [ACU92184.1]
  Coch_1394 [ACU92940.1]
  Coch_0928 [ACU92483.1]
GH109
  Coch_0256 [ACU91819.1]
GH110
  Coch_0200 [ACU91763.1]
GH130
  Coch_0687 [ACU92245.1]
GH144
  Coch_1126 [ACU92680.1]
GH164
  Coch_1009 [ACU92564.1]
GH171
  Coch_2124 [ACU93668.1]
GT2
  Coch_1831 [ACU93376.1]
  Coch_0480 [ACU92043.1]
  Coch_0695 [ACU92253.1]
  Coch_0354 [ACU91917.1]
  Coch_0095 [ACU91660.1]
  Coch_0236 [ACU91799.1]
  Coch_0176 [ACU91739.1]
  Coch_0693 [ACU92251.1]
  Coch_2023 [ACU93567.1]
  Coch_0462 [ACU92025.1]
  Coch_0702 [ACU92260.1]
GT3+GT35
  Coch_1285 [ACU92833.1]
GT4
  Coch_0986 [ACU92541.1]
  Coch_0625 [ACU92183.1]
  Coch_2072 [ACU93616.1]
  Coch_1113 [ACU92668.1]
  Coch_0694 [ACU92252.1]
  Coch_0696 [ACU92254.1]
  Coch_1107 [ACU92662.1]
  Coch_1108 [ACU92663.1]
  644983389 [ACU92519.1]
GT5
  Coch_1506 (fragment) [ACU93052.1]
GT9
  Coch_0069 [ACU91634.1]
GT19
  Coch_2192 [ACU93736.1]
GT28
  Coch_2095 [ACU93639.1]
GT30
  Coch_0689 [ACU92247.1]
GT51
  Coch_0309 [ACU91872.1]
  Coch_1120 [ACU92675.1]
  Coch_1474 [ACU93020.1]
GT119
  Coch_0155 [ACU91720.1]
  Coch_1334 [ACU92880.1]
GT122
  Coch_0697 [ACU92255.1]
  Coch_1106 [ACU92661.1]
GTnc
  Coch_1943 [ACU93488.1]
CE4
  Coch_1762 [ACU93307.1]
CE11
  Coch_1756 [ACU93301.1]
CE14
  Coch_0232 [ACU91795.1]
CE20
  Coch_1034 [ACU92589.1]
CBM38+GH32
  Coch_0223 [ACU91786.1]
CBM50
  644984127 [ACU93232.1]
CBM102
  Coch_1130 [ACU92684.1]
CBM103+GH16
  Coch_1131 [ACU92685.1]

The entry described above is Capnocytophaga ochracea DSM 7271.